Organism: Flaviflexus salsibiostraticola KCTC 33148, genome GCF_003952265.1 (Actinomycetota); 2 of 12 orthologous groups of one pathway present.

- RlmN, 23S rRNA A2503 and tRNA A37 adenine C2-methylase RlmN (COG0820; EC 2.1.1.192): EJO69_RS00155 (WP_126042227.1, 380 aa)
  (1) adenosine(2503) in 23S rRNA + 2 reduced [2Fe-2S]-[ferredoxin] + 2 S-adenosyl-L-methionine = 2-methyladenosine(2503) in 23S rRNA + 5'-deoxyadenosine + L-methionine + 2 oxidized [2Fe-2S]-[ferredoxin] + S-adenosyl-L-homocysteine. (2) adenosine(37) in tRNA + 2 reduced [2Fe-2S]-[ferredoxin] + 2 S-adenosyl-L-methionine = 2-methyladenosine(37) in tRNA + 5'-deoxyadenosine + L-methionine + 2 oxidized [2Fe-2S]-[ferredoxin] + S-adenosyl-L-homocysteine
- RluA, 23S rRNA- or tRNA-specific pseudouridine synthase RluA (COG0564; EC 5.4.99.28;EC 5.4.99.29): EJO69_RS00560 (WP_126037801.1, 309 aa), EJO69_RS12390 (WP_164519955.1, 275 aa)
  uridine(32) in tRNA = pseudouridine(32) in tRNA; uridine(746) in 23S rRNA = pseudouridine(746) in 23S rRNA
Not found in this genome: RlmE (COG0293), RlmF (COG3129), RlmH (COG1576), RlmJ (COG2961), RlmK (COG1092), RlmL (COG0116), RlmM (COG2933), RlhA (COG0826), MrnC (COG1939), YhaM (COG3481)

Pathway or system: 23S rRNA modification.
